# Carbon fixation pathways in prokaryotes - Lacticaseibacillus paracasei BL23
KEGG pathway lcb00720
Organism: Lacticaseibacillus paracasei BL23 (Prokaryotes > Bacteria > Bacilli > Lacticaseibacillus)
Projected from a reference pathway through KEGG orthologs, so not all of it need apply to this organism.
Class: Metabolism > Energy metabolism

Carbon fixation is an important pathway for autotrophs living in various environments. Plants and cyanobacteria fix CO2 as organic compounds using solar energy mainly by the reductive pentose phosphate cycle (also called Calvin cycle, Calvin-Benson cycle, or Calvin-Benson-Bassham cycle). There are, at least, five additional carbon fixation pathways known to exist in autotrophic bacteria and archaea, which differ in reducing compounds, energy source, and oxygen sensitivity of enzymes. (i) The reductive citric acid cycle (Arnon-Buchanan cycle) is found in microaerophiles and anaerobes, such as green sulfur bacteria. In one complete turn of this cycle, four molecules of CO2 are fixed by the enzymes that are sensitive to oxygen, resulting in the production of one molecule of oxaloacetate, which is itself an intermediate of the cycle. (ii) The reductive acetyl-CoA pathway (Wood-Ljungdahl pathway) is found in strictly anaerobic bacteria and archaea (Proteobacteria, Planctomycetes, Spirochaetes, and Euryarchaeota), some of which are methane-forming. A bifunctional enzyme, carbon monoxide dehydrogenase/acetyl-CoA synthase, catalyzes the reactions from CO2 to CO and from CO2 to a methyl group, and then to generate acetyl-CoA. (iii) The 3-hydroxypropionate bicycle is found in some green non-sulphur bacteria of the family Chloroflexaceae. In one complete turn of this bicycle, three molecules of bicarbonate are converted into one molecule of pyruvate. In addition, this bicycle provides the secondary benefit of useful intermediates for biosynthesis: acetyl-CoA, glyoxylate, and succinyl-CoA. (iv) The hydroxypropionate-hydroxybutyrate cycle is found in aerobic Crenarchaeota, Acidianus, Metallosphaera, and Sulfolobales. Some of the intermediates and the carboxylation reactions are the same as in the 3-hydroxypropionate bicycle. One complete turn of this cycle generates two molecules of acetyl-CoA, one of which is reutilized in the the cycle and the other is removed for cell material biosynthesis. (v) The dicarboxylate-hydroxybutyrate cycle was named after its intermediates: succinate (a kind of dicarboxylate) and hydroxybutyrate. This cycle has been found only in Ignicoccus hospitals, a strictly anaerobic hyperthermophilic archaea. Recent genome study suggests that this cycle may exist in Desulfurococcales (to which Ignicoccus belongs) and Thermoproteales (a taxon close to the origin of archaea). The first half of the cycle, from acetyl-CoA to succinate-CoA, corresponds to the reductive citric acid cycle and the latter half of the cycle, from succinate-CoA to two molecules of acetyl-CoA, corresponds to the hydroxypropionate-hydroxybutyrate cycle.

Phosphate acetyltransferase-acetate kinase pathway, acetyl-CoA => acetate (module M00579, complete in this genome):
Step 1: Acetyl-CoA <=> Acetyl phosphate. Acetyl-CoA + Orthophosphate <=> CoA + Acetyl phosphate (R00230, EC 2.3.1.8). Catalysed by phosphate acetyltransferase: pta (LCABL_11620).
Step 2: Acetyl phosphate <=> Acetate. ATP + Acetate <=> ADP + Acetyl phosphate (R00315, EC 2.7.2.1). Catalysed by acetate kinase: ackA (LCABL_01600), ackA (LCABL_23490).

Further reactions:
Acetyl-CoA => Malonyl-CoA. ATP + Acetyl-CoA + HCO3- <=> ADP + Orthophosphate + Malonyl-CoA (R00742, EC 6.4.1.2). Catalysed by acetyl-CoA carboxylase, biotin carboxylase subunit: accC (LCABL_22920); acetyl-CoA carboxylase carboxyl transferase subunit alpha: accA (LCABL_22900); acetyl-CoA carboxylase carboxyl transferase subunit beta: accD (LCABL_22910); acetyl-CoA carboxylase biotin carboxyl carrier protein: accB (LCABL_22940).
Fumarate <=> (S)-Malate. (S)-Malate <=> Fumarate + H2O (R01082, EC 4.2.1.2). Catalysed by fumarate hydratase, class II: fumC (LCABL_25800).
Acetoacetyl-CoA => Acetyl-CoA. 2 Acetyl-CoA <=> CoA + Acetoacetyl-CoA (R00238, EC 2.3.1.9). Catalysed by acetyl-CoA C-acetyltransferase: thlA (LCABL_20050).
Pyruvate => Phosphoenolpyruvate. ATP + Pyruvate + Orthophosphate <=> AMP + Phosphoenolpyruvate + Diphosphate (R00206, EC 2.7.9.1). Catalysed by pyruvate, orthophosphate dikinase: ppdK (LCABL_25190).
Pyruvate => Oxaloacetate. ATP + Pyruvate + HCO3- <=> ADP + Orthophosphate + Oxaloacetate (R00344, EC 6.4.1.1). Catalysed by pyruvate carboxylase: pycA (LCABL_15450).
Formate + Tetrahydrofolate => 10-Formyltetrahydrofolate. Tetrahydrofolate + Formate + ATP <=> ADP + Orthophosphate + 10-Formyltetrahydrofolate (R00943, EC 6.3.4.3). Catalysed by formate--tetrahydrofolate ligase: fhs (LCABL_16830).
10-Formyltetrahydrofolate => 5,10-Methenyltetrahydrofolate. 5,10-Methenyltetrahydrofolate + H2O <=> 10-Formyltetrahydrofolate + H+ (R01655, EC 3.5.4.9). Catalysed by methylenetetrahydrofolate dehydrogenase (NADP+) / methenyltetrahydrofolate cyclohydrolase: folD (LCABL_18550).
5,10-Methenyltetrahydrofolate => 5,10-Methylenetetrahydrofolate. 5,10-Methylenetetrahydrofolate + NADP+ <=> 5,10-Methenyltetrahydrofolate + NADPH (R01220, EC 1.5.1.5). Catalysed by methylenetetrahydrofolate dehydrogenase (NADP+) / methenyltetrahydrofolate cyclohydrolase: folD.
5,10-Methylenetetrahydrofolate => 5-Methyltetrahydrofolate. 5-Methyltetrahydrofolate + NAD+ <=> 5,10-Methylenetetrahydrofolate + NADH + H+ (R07168, EC 1.5.1.54). Catalysed by methylenetetrahydrofolate reductase (NADH): metF (LCABL_06820).

Modules complete in this genome:
Phosphate acetyltransferase-acetate kinase pathway, acetyl-CoA => acetate (M00579)
